# Glycolysis / Gluconeogenesis - Enterobacter bugandensis
KEGG pathway ebg00010
Organism: Enterobacter bugandensis (Prokaryotes > Bacteria > Enterobacteria > Enterobacter)
Derived from the reference map by orthology, which does not show that the pathway is active here.
Class: Metabolism > Carbohydrate metabolism

[Glycolysis (Embden-Meyerhof pathway), glucose => pyruvate (module M00001, complete in this genome)]
(1) alpha-D-Glucose => alpha-D-Glucose 6-phosphate. ATP + alpha-D-Glucose <=> ADP + alpha-D-Glucose 6-phosphate (R01786, EC 2.7.1.2). Catalysed by glucokinase: FAI37_13145.
(2) alpha-D-Glucose 6-phosphate <=> D-Fructose 6-phosphate (R13199, EC 5.3.1.9). Catalysed by glucose-6-phosphate isomerase: FAI37_05350.
(3) D-Fructose 6-phosphate => D-Fructose 1,6-bisphosphate. ATP + D-Fructose 6-phosphate <=> ADP + D-Fructose 1,6-bisphosphate (R00756, EC 2.7.1.11). Catalysed by 6-phosphofructokinase 1: pfkA (FAI37_07230); 6-phosphofructokinase 2: pfkB (FAI37_20205).
(4) D-Fructose 1,6-bisphosphate <=> Glycerone phosphate + D-Glyceraldehyde 3-phosphate (R01068, EC 4.1.2.13). Catalysed by fructose-bisphosphate aldolase, class II: FAI37_04905, fbaA (FAI37_10750); fructose-bisphosphate aldolase, class I: fbaB (FAI37_14310).
(5) Glycerone phosphate <=> D-Glyceraldehyde 3-phosphate. D-Glyceraldehyde 3-phosphate <=> Glycerone phosphate (R01015, EC 5.3.1.1). Catalysed by triosephosphate isomerase (TIM): tpiA (FAI37_07250).
(6) D-Glyceraldehyde 3-phosphate <=> 3-Phospho-D-glyceroyl phosphate. D-Glyceraldehyde 3-phosphate + Orthophosphate + NAD+ <=> 3-Phospho-D-glyceroyl phosphate + NADH + H+ (R01061, EC 1.2.1.12). Catalysed by glyceraldehyde 3-phosphate dehydrogenase (phosphorylating): gap (FAI37_16040), gap (FAI37_18640), gapA (FAI37_20435).
(7) 3-Phospho-D-glyceroyl phosphate <=> 3-Phospho-D-glycerate. ATP + 3-Phospho-D-glycerate <=> ADP + 3-Phospho-D-glyceroyl phosphate (R01512, EC 2.7.2.3). Catalysed by phosphoglycerate kinase: FAI37_10745.
(8) 3-Phospho-D-glycerate <=> 2-Phospho-D-glycerate. 2-Phospho-D-glycerate <=> 3-Phospho-D-glycerate (R01518, EC 5.4.2.11, 5.4.2.12). Catalysed by 2,3-bisphosphoglycerate-dependent phosphoglycerate mutase: gpmA (FAI37_00015); 2,3-bisphosphoglycerate-independent phosphoglycerate mutase: gpmM (FAI37_05990); 2,3-bisphosphoglycerate-dependent phosphoglycerate mutase: gpmB (FAI37_03365).
(9) 2-Phospho-D-glycerate <=> Phosphoenolpyruvate. 2-Phospho-D-glycerate <=> Phosphoenolpyruvate + H2O (R00658, EC 4.2.1.11). Catalysed by enolase 1/2/3: FAI37_11280.
(10) Phosphoenolpyruvate => Pyruvate. ATP + Pyruvate <=> ADP + Phosphoenolpyruvate (R00200, EC 2.7.1.40). Catalysed by pyruvate kinase: pyk (FAI37_15545), pykF (FAI37_19845).

[Gluconeogenesis, oxaloacetate => fructose-6P (module M00003, complete in this genome)]
(1) Oxaloacetate => Phosphoenolpyruvate. ATP + Oxaloacetate <=> ADP + Phosphoenolpyruvate + CO2 (R00341, EC 4.1.1.49). Catalysed by phosphoenolpyruvate carboxykinase (ATP): pckA (FAI37_08410).
(2) Phosphoenolpyruvate <=> 2-Phospho-D-glycerate. Reaction R00658 (FAI37_11280), as in step 9 of module M00001.
(3) 2-Phospho-D-glycerate <=> 3-Phospho-D-glycerate. Reaction R01518 (gpmA, gpmM, gpmB), as in step 8 of module M00001.
(4) 3-Phospho-D-glycerate <=> 3-Phospho-D-glyceroyl phosphate. Reaction R01512 (FAI37_10745), as in step 7 of module M00001.
(5) 3-Phospho-D-glyceroyl phosphate <=> D-Glyceraldehyde 3-phosphate. Reaction R01061 (gap, gapA), as in step 6 of module M00001.
(6) D-Glyceraldehyde 3-phosphate <=> Glycerone phosphate. Reaction R01015 (tpiA), as in step 5 of module M00001.
(7) Glycerone phosphate + D-Glyceraldehyde 3-phosphate <=> D-Fructose 1,6-bisphosphate. Reaction R01068 (FAI37_04905, fbaA, fbaB), as in step 4 of module M00001.
(8) D-Fructose 1,6-bisphosphate => D-Fructose 6-phosphate. D-Fructose 1,6-bisphosphate + H2O <=> D-Fructose 6-phosphate + Orthophosphate (R00762, EC 3.1.3.11). Catalysed by fructose-1,6-bisphosphatase II: glpX (FAI37_07275); fructose-1,6-bisphosphatase I: FAI37_04240.

[Pyruvate oxidation, pyruvate => acetyl-CoA (module M00307, complete in this genome)]
(1) Pyruvate + Thiamin diphosphate => 2-(alpha-Hydroxyethyl)thiamine diphosphate. Pyruvate + Thiamin diphosphate <=> 2-(alpha-Hydroxyethyl)thiamine diphosphate + CO2 (R00014, EC 1.2.4.1). Catalysed by pyruvate dehydrogenase E1 component: aceE (FAI37_02850).
(2) 2-(alpha-Hydroxyethyl)thiamine diphosphate + Enzyme N6-(lipoyl)lysine <=> [Dihydrolipoyllysine-residue acetyltransferase] S-acetyldihydrolipoyllysine + Thiamin diphosphate (R03270, EC 1.2.4.1). Catalysed by pyruvate dehydrogenase E1 component: aceE.
(3) [Dihydrolipoyllysine-residue acetyltransferase] S-acetyldihydrolipoyllysine <=> Acetyl-CoA + Enzyme N6-(dihydrolipoyl)lysine. Acetyl-CoA + Enzyme N6-(dihydrolipoyl)lysine <=> CoA + [Dihydrolipoyllysine-residue acetyltransferase] S-acetyldihydrolipoyllysine (R02569, EC 2.3.1.12). Catalysed by pyruvate dehydrogenase E2 component (dihydrolipoyllysine-residue acetyltransferase): aceF (FAI37_02845).
  Alternative to steps 1-3: Pyruvate => Acetyl-CoA. Pyruvate + CoA + NAD+ <=> Acetyl-CoA + CO2 + NADH + H+ (R00209, EC 1.2.1.104). Catalysed by pyruvate dehydrogenase E1 component: aceE; dihydrolipoyl dehydrogenase: lpdA (FAI37_02840); pyruvate dehydrogenase E2 component (dihydrolipoyllysine-residue acetyltransferase): aceF. Alternatively: 2 Reduced ferredoxin + Acetyl-CoA + CO2 + 2 H+ <=> 2 Oxidized ferredoxin + Pyruvate + CoA (R01196, EC 1.2.7.1). Catalysed by pyruvate-ferredoxin/flavodoxin oxidoreductase: nifJ (FAI37_17345). Alternatively: Pyruvate + CoA + Oxidized flavodoxin <=> Acetyl-CoA + CO2 + Reduced flavodoxin (R10866, EC 1.2.8.1). Catalysed by pyruvate-ferredoxin/flavodoxin oxidoreductase: nifJ.
(4) Enzyme N6-(dihydrolipoyl)lysine <=> Enzyme N6-(lipoyl)lysine. Enzyme N6-(dihydrolipoyl)lysine + NAD+ <=> Enzyme N6-(lipoyl)lysine + NADH + H+ (R07618, EC 1.8.1.4). Catalysed by dihydrolipoyl dehydrogenase: lpdA.

[Further reactions]
  alpha-D-Glucose <=> beta-D-Glucose (R01602, EC 5.1.3.3). Catalysed by aldose 1-epimerase: galM (FAI37_00010).
  beta-D-Glucose => beta-D-Glucose 6-phosphate. ATP + beta-D-Glucose <=> ADP + beta-D-Glucose 6-phosphate (R01600, EC 2.7.1.2). Catalysed by glucokinase: FAI37_13145.
  alpha-D-Glucose 6-phosphate <=> beta-D-Glucose 6-phosphate (R02739, EC 5.1.3.15, 5.3.1.9). Catalysed by glucose-6-phosphate 1-epimerase: FAI37_20440; glucose-6-phosphate isomerase: FAI37_05350.
  alpha-D-Glucose 6-phosphate <=> beta-D-Fructose 6-phosphate (R02740, EC 5.3.1.9). Catalysed by glucose-6-phosphate isomerase: FAI37_05350.
  Pyruvate <=> Phosphoenolpyruvate. ATP + Pyruvate + H2O <=> AMP + Phosphoenolpyruvate + Orthophosphate (R00199, EC 2.7.9.2). Catalysed by pyruvate, water dikinase: ppsA (FAI37_20045).
  Acetate => Acetyl-CoA. ATP + Acetate + CoA <=> AMP + Diphosphate + Acetyl-CoA (R00235, EC 6.2.1.1). Catalysed by acetyl-CoA synthetase: acs (FAI37_04940).
  Acetaldehyde <=> Acetate. Acetaldehyde + NAD+ + H2O <=> Acetate + NADH + H+ (R00710, EC 1.2.1.3). Catalysed by aldehyde dehydrogenase (NAD+): FAI37_03795.
  Acetaldehyde <=> Acetate. Acetaldehyde + NADP+ + H2O <=> Acetate + NADPH + H+ (R00711, EC 1.2.1.-). Catalysed by aldehyde dehydrogenase: FAI37_05885.
  Ethanol <=> Acetaldehyde. Ethanol + NADP+ <=> Acetaldehyde + NADPH + H+ (R00746, EC 1.1.1.2). Catalysed by alcohol/geraniol dehydrogenase (NADP+): FAI37_09200.
  Ethanol <=> Acetaldehyde. Ethanol + NAD+ <=> Acetaldehyde + NADH + H+ (R00754, EC 1.1.1.1). Catalysed by S-(hydroxymethyl)glutathione dehydrogenase / alcohol dehydrogenase: FAI37_18570; acetaldehyde dehydrogenase / alcohol dehydrogenase: adhE (FAI37_16495); alcohol dehydrogenase, propanol-preferring: adhP (FAI37_17765); alcohol dehydrogenase: fucO (FAI37_07160).
  D-Glucose 1-phosphate => alpha-D-Glucose. D-Glucose 1-phosphate + H2O <=> alpha-D-Glucose + Orthophosphate (R00947, EC 3.1.3.10). Catalysed by glucose-1-phosphatase: FAI37_21460; glucose-1-phosphatase: yihX (FAI37_07065).
  D-Glucose 1-phosphate <=> alpha-D-Glucose 6-phosphate (R00959, EC 5.4.2.2). Catalysed by phosphoglucomutase: FAI37_00270.
  D-Glucose => alpha-D-Glucose 6-phosphate. Protein N(pi)-phospho-L-histidine + D-Glucose <=> Protein histidine + alpha-D-Glucose 6-phosphate (R02738, EC 2.7.1.199). Catalysed by sugar PTS system EIIA component: FAI37_13000; glucose PTS system EIICB or EIICBA component: ptsG (FAI37_20970); maltose/glucose PTS system EIICB component: FAI37_11295, FAI37_12565, malX (FAI37_19515); glucose PTS system EIICBA or EIICB component: FAI37_01140.
  Salicin => Salicin 6-phosphate. Protein N(pi)-phospho-L-histidine + Salicin <=> Protein histidine + Salicin 6-phosphate (R04394, EC 2.7.1.-). Catalysed by beta-glucoside (arbutin/salicin/cellobiose) PTS system EIICB component: ascF (FAI37_11555); sugar PTS system EIIA component: FAI37_13000.
  Salicin 6-phosphate => beta-D-Glucose 6-phosphate. Salicin 6-phosphate + H2O <=> Salicyl alcohol + beta-D-Glucose 6-phosphate (R05134, EC 3.2.1.86). Catalysed by 6-phospho-beta-glucosidase: FAI37_20260; 6-phospho-beta-glucosidase: FAI37_06380, FAI37_10845, FAI37_11550, FAI37_12785, FAI37_22580.
  Arbutin => Arbutin 6-phosphate. Protein N(pi)-phospho-L-histidine + Arbutin <=> Protein histidine + Arbutin 6-phosphate (R05132, EC 2.7.1.-). Catalysed by beta-glucoside (arbutin/salicin/cellobiose) PTS system EIICB component: ascF; sugar PTS system EIIA component: FAI37_13000.
  Arbutin 6-phosphate => beta-D-Glucose 6-phosphate. Arbutin 6-phosphate + H2O <=> Hydroquinone + beta-D-Glucose 6-phosphate (R05133, EC 3.2.1.86). Catalysed by 6-phospho-beta-glucosidase: FAI37_20260; 6-phospho-beta-glucosidase: FAI37_06380, FAI37_10845, FAI37_11550, FAI37_12785, FAI37_22580.

[Modules complete in this genome]
  Glycolysis, core module involving three-carbon compounds (M00002)
  Gluconeogenesis, oxaloacetate => fructose-6P (M00003)
  Glycolysis (Embden-Meyerhof pathway), glucose => pyruvate (M00001)
  Pyruvate oxidation, pyruvate => acetyl-CoA (M00307)
